Cellulose degradation in Lophiotrema nucula

Class: Glycan metabolism. Proteins placed by automatic annotation (unreviewed entries).

Other members. Genes: BDV96DRAFT_605084 (A0A6A5YPI8), BDV96DRAFT_584279 (A0A6A5YU65), BDV96DRAFT_577014 (A0A6A5Z5A8), BDV96DRAFT_488842 (A0A6A5ZIY1)
